Thiamine diphosphate biosynthesis in Terrisporobacter othiniensis

Class: Cofactor biosynthesis. Proteins placed by automatic annotation (unreviewed entries).

Sub-pathway: 4-methyl-5-(2-phosphoethyl)-thiazole from 5-(2-hydroxyethyl)-4-methylthiazole
Step 1 of 1: hydroxyethylthiazole kinase (EC 2.7.1.50). Genes: thiM (QX51_15725, A0A0B3VGY7)
  5-(2-hydroxyethyl)-4-methylthiazole + ATP = 4-methyl-5-(2-phosphooxyethyl)-thiazole + ADP + H(+) [RHEA:24212]

Sub-pathway: thiamine phosphate from 4-amino-2-methyl-5-diphosphomethylpyrimidine and 4-methyl-5-(2-phosphoethyl)-thiazole
Step 1 of 1: thiamine phosphate synthase (EC 2.5.1.3). Genes: thiE (QX51_15740, A0A0B3VTX1)
  2-(2-carboxy-4-methylthiazol-5-yl)ethyl phosphate + 4-amino-2-methyl-5-(diphosphooxymethyl)pyrimidine + 2 H(+) = thiamine phosphate + CO2 + diphosphate [RHEA:47848]
  4-methyl-5-(2-phosphooxyethyl)-thiazole + 4-amino-2-methyl-5-(diphosphooxymethyl)pyrimidine + H(+) = thiamine phosphate + diphosphate [RHEA:22328]
  2-[(2R,5Z)-2-carboxy-4-methylthiazol-5(2H)-ylidene]ethyl phosphate + 4-amino-2-methyl-5-(diphosphooxymethyl)pyrimidine + 2 H(+) = thiamine phosphate + CO2 + diphosphate [RHEA:47844]

Not placed at a step:
Member: tRNA uracil 4-sulfurtransferase (EC 2.8.1.4). Genes: thiI (QX51_08105, A0A0B3W4R0)
  [ThiI sulfur-carrier protein]-S-sulfanyl-L-cysteine + a uridine in tRNA + 2 reduced [2Fe-2S]-[ferredoxin] + ATP + H(+) = [ThiI sulfur-carrier protein]-L-cysteine + a 4-thiouridine in tRNA + 2 oxidized [2Fe-2S]-[ferredoxin] + AMP + diphosphate [RHEA:24176]
  [ThiS sulfur-carrier protein]-C-terminal Gly-Gly-AMP + S-sulfanyl-L-cysteinyl-[cysteine desulfurase] + AH2 = [ThiS sulfur-carrier protein]-C-terminal-Gly-aminoethanethioate + L-cysteinyl-[cysteine desulfurase] + A + AMP + 2 H(+) [RHEA:43340]
Member: phosphomethylpyrimidine synthase (EC 4.1.99.17). Genes: thiC (QX51_16680, A0A0B3VGQ1)
  5-amino-1-(5-phospho-beta-D-ribosyl)imidazole + S-adenosyl-L-methionine = 4-amino-2-methyl-5-(phosphooxymethyl)pyrimidine + CO + 5'-deoxyadenosine + formate + L-methionine + 3 H(+) [RHEA:24840]
Member: thiazole synthase (EC 2.8.1.10). Genes: thiG (QX51_17690, A0A0B3VSG0)
  [ThiS sulfur-carrier protein]-C-terminal-Gly-aminoethanethioate + 2-iminoacetate + 1-deoxy-D-xylulose 5-phosphate = [ThiS sulfur-carrier protein]-C-terminal Gly-Gly + 2-[(2R,5Z)-2-carboxy-4-methylthiazol-5(2H)-ylidene]ethyl phosphate + 2 H2O + H(+) [RHEA:26297]
Member: aminopyrimidine aminohydrolase (EC 3.5.99.2). Genes: QX51_15730 (A0A0B3W1B7)
  4-amino-5-aminomethyl-2-methylpyrimidine + H2O = 4-amino-5-hydroxymethyl-2-methylpyrimidine + NH4(+) [RHEA:31799]
  thiamine + H2O = 5-(2-hydroxyethyl)-4-methylthiazole + 4-amino-5-hydroxymethyl-2-methylpyrimidine + H(+) [RHEA:17509]
